Citrulline-nitric oxide cycle

Organism: Pistacia vera
Source: Plant Reactome R-PVE-5633340; GO: nitric oxide biosynthetic process (GO:0006809)

Inferred computationally, by protein orthology, from the curated rice pathway; names of forms and residue numbers follow that pathway's proteins.

Parent pathway: Amino acid metabolism

Steps (the source gives no order; links and order are inferred where one step's product is used by another):

(1) L-arginine+NADPH+H++oxygen->L-citrulline+nitric oxide+NADP++H2O
Inputs: L-Arg + NADPH + H+ + O2
Outputs: L-Cit + NO + NADP+ + H2O
Location: plastid stroma
Catalyst: LOC116126567, nitric-oxide synthase activity (EC 1.14.13.39)
Where:
  L-Arg = L-argininium(1+)
  L-Cit = L-citrulline zwitterion
  NO = nitric oxide
Followed by: step 2

(2) Conversion of L-citrulline to L-argininosuccinate
Inputs: L-Asp + L-Cit + ATP
Outputs: N-(L-Arginino)succinate + PPi + adenosine 5'-monophosphate
Location: plastid stroma
Catalyst: Homologues of argininosuccinate synthase, argininosuccinate synthase activity (EC 6.3.4.5)
Where:
  L-Asp = L-aspartate(1-)
  N-(L-Arginino)succinate = (N(omega)-L-arginino)succinate(1-)
  Homologues of argininosuccinate synthase = any of LOC116120800, LOC116111488
Follows, from another pathway: Conversion of L-Ornithine to L-citrulline (in Arginine biosynthesis)

Members (3): LOC116111488, LOC116120800, LOC116126567